A KEGG organism pathway
Organism: Streptomyces nigrescens (Prokaryotes > Bacteria > Actinomycetota > Streptomyces)
Genes are placed on KEGG's reference pathway by orthology. The organism may not use every step.

Reactions
* 3-Cyano-L-alanine => gamma-Glutamyl-beta-cyanoalanine. 3-Cyano-L-alanine + L-Glutamate <=> gamma-Glutamyl-beta-cyanoalanine + H2O (R03970, EC 2.3.2.2). Catalysed by gamma-glutamyltranspeptidase / glutathione hydrolase: HEK616_27120, HEK616_47690.
* 3-Aminopropiononitrile => gamma-Glutamyl-beta-aminopropiononitrile. 3-Aminopropiononitrile + L-Glutamate <=> gamma-Glutamyl-beta-aminopropiononitrile + H2O (R03971, EC 2.3.2.2). Catalysed by gamma-glutamyltranspeptidase / glutathione hydrolase: HEK616_27120, HEK616_47690.
* Dhurrin => (S)-4-Hydroxymandelonitrile. Dhurrin + H2O <=> (S)-4-Hydroxymandelonitrile + beta-D-Glucose (R10035, EC 3.2.1.21). Catalysed by beta-glucosidase: bglX (HEK616_26820); beta-glucosidase: HEK616_08770, HEK616_41570.
* Glycine <=> L-Serine. 5,10-Methylenetetrahydrofolate + Glycine + H2O <=> Tetrahydrofolate + L-Serine (R00945, EC 2.1.2.1). Catalysed by glycine hydroxymethyltransferase: glyA_1 (HEK616_56100), glyA_2 (HEK616_57240), glyA_3 (HEK616_61780).
* Prunasin => Mandelonitrile. Prunasin + H2O <=> Mandelonitrile + D-Glucose (R02558, EC 3.2.1.21). Catalysed by beta-glucosidase: bglX; beta-glucosidase: HEK616_08770, HEK616_41570.
* Amygdalin => Prunasin. Prunasin + D-Glucose <=> Amygdalin + H2O (R02985, EC 3.2.1.21). Catalysed by beta-glucosidase: bglX; beta-glucosidase: HEK616_08770, HEK616_41570.
* Lotaustralin => (2R)-2-Hydroxy-2-methylbutanenitrile. Lotaustralin + H2O <=> (2R)-2-Hydroxy-2-methylbutanenitrile + beta-D-Glucose (R10039, EC 3.2.1.21). Catalysed by beta-glucosidase: bglX; beta-glucosidase: HEK616_08770, HEK616_41570.
* Linamarin => Acetone cyanohydrin. Linamarin + H2O <=> Acetone cyanohydrin + beta-D-Glucose (R10040, EC 3.2.1.21). Catalysed by beta-glucosidase: bglX; beta-glucosidase: HEK616_08770, HEK616_41570.

This pathway is Cyanoamino acid metabolism - Streptomyces nigrescens.
KEGG pathway snig00460
Class: Metabolism > Metabolism of other amino acids
